# Predicted complex DLX6-GIP-TMEM130
Organism: Homo sapiens
Complex Portal accession: CPX-13043

Components:
- GIP (Gastric inhibitory polypeptide, UniProt P09681)
- DLX6 (Homeobox protein DLX-6, UniProt P56179)
- TMEM130 (Transmembrane protein 130, UniProt Q8N3G9)

hu.MAP: huMAP3_06759.1
Evidence: machine learning method evidence used in automatic assertion (ECO:0008004)